A KEGG organism pathway
Organism: Candidatus Nanohalovita haloferacivicina (Prokaryotes > Archaea > Nanohalarchaeota > Nanohalovita)
The steps and any description are KEGG's general ones. This genome's genes are matched to them by orthology.
Only part of this genome's gene assignments is listed here.

## Reactions
  UDP-alpha-D-galactose <=> UDP-glucose. UDP-glucose <=> UDP-alpha-D-galactose (R00291, EC 5.1.3.2). Catalysed by UDP-glucose 4-epimerase: galE (HBNXNv_1188), galE2 (HBNXNv_1192).

The pathway described above: Galactose metabolism - Candidatus Nanohalovita haloferacivicina
KEGG pathway nhf00052
Class: Metabolism > Carbohydrate metabolism
